Organism: Coffea canephora
Source: MapMan bin assignment (PLAZA 5.0)

Genes assigned to this bin (1):
- Cc01_g20110

MapMan bin: Protein homeostasis > ubiquitin-proteasome system > membrane-associated protein degradation > CDC48-NPL4-UFD1 chaperone complex > component NPL4
Identifier: 19.2.4.1.3
Parent bin: Protein homeostasis > ubiquitin-proteasome system > membrane-associated protein degradation > CDC48-NPL4-UFD1 chaperone complex
